Legionella pneumophila subsp. pneumophila FFI103

Carbohydrate-active enzymes of this genome, by CAZy family (locus or protein name [GenBank protein]).
Taxonomy ID: 91891
Lineage: cellular organisms; Bacteria; Pseudomonadati; Pseudomonadota; Gammaproteobacteria; Legionellales; Legionellaceae; Legionella; Legionella pneumophila
Glycoside Hydrolases (GH) in 20 proteins; GlycosylTransferases (GT) in 19 proteins; Carbohydrate Esterases (CE) in 2 proteins; Carbohydrate-Binding Modules (CBM) in 5 proteins

GH3 (2): BE842_01890 [AOW54206.1]; BE842_00490 [AOW53953.1]
GH5 (1): BE842_05345 [AOW54832.1]
GH13 (3): BE842_04090 [AOW54613.1]; BE842_08480 [AOW55401.1]; BE842_04100 [AOW54615.1]
GH15 (1): BE842_13065 [AOW56231.1]
GH18 (2): BE842_01495 [AOW54134.1]; BE842_06700 [AOW55071.1]
GH23 (1): BE842_14280 [AOW56685.1]
GH23+CBM50+CBM50 (1): BE842_01525 [AOW54140.1]
GH23+CBM50+CBM50+CBM50 (1): BE842_02185 [AOW54262.1]
GH37 (1): BE842_05140 [AOW54797.1]
GH73 (1): BE842_02060 (FlgJ) [AOW54239.1]
GH102 (2): BE842_05795 [AOW54911.1]; BE842_08560 [AOW55417.1]
GH103 (2): BE842_10495 [AOW55766.1]; BE842_05095 [AOW56597.1]
GHnc (2): BE842_02720 [AOW54363.1]; BE842_03520 [AOW54507.1]
GT2 (4): BE842_14870 [AOW56547.1]; BE842_08230 [AOW55354.1]; BE842_00165 [AOW53893.1]; BE842_14875 [AOW56548.1]
GT4 (1): BE842_10340 [AOW55742.1]
GT9 (2): BE842_09345 [AOW55561.1]; BE842_10645 [AOW56648.1]
GT19 (2): BE842_02525 [AOW54326.1]; BE842_10625 [AOW56647.1]
GT28 (1): BE842_00110 [AOW53884.1]
GT30 (1): BE842_07300 [AOW55181.1]
GT32 (1): BE842_05715 [AOW54897.1]
GT51 (2): BE842_04060 [AOW54607.1]; BE842_00695 [AOW53992.1]
GT88 (2): BE842_03625 [AOW54527.1]; BE842_02510 [AOW54323.1]
GT119 (2): BE842_08930 [AOW55486.1]; BE842_02540 [AOW54329.1]
GT121 (1): BE842_00170 [AOW53894.1]
CE4 (1): BE842_02860 [AOW54390.1]
CE11 (1): BE842_08895 [AOW55479.1]
CBM50 (3): BE842_09365 [AOW56638.1]; BE842_08835 [AOW55467.1]; BE842_02135 [AOW54253.1]